(R)-pantothenate biosynthesis in Niallia endozanthoxylica

Class: Cofactor biosynthesis. Proteins placed by automatic annotation (unreviewed entries).

Sub-pathway: (R)-pantoate from 3-methyl-2-oxobutanoate
Step 1 of 2: 3-methyl-2-oxobutanoate hydroxymethyltransferase (EC 2.1.2.11). Genes: panB (F4V44_09515, A0A5J5HWM6)
  (6R)-5,10-methylene-5,6,7,8-tetrahydrofolate + 3-methyl-2-oxobutanoate + H2O = 2-dehydropantoate + (6S)-5,6,7,8-tetrahydrofolate [RHEA:11824]
Step 2 of 2: 2-dehydropantoate 2-reductase (EC 1.1.1.169). Genes: F4V44_18450 (A0A5J5HP06), F4V44_11635 (A0A5J5HR71), F4V44_13230 (A0A5J5HTF1), F4V44_13465 (A0A5J5HTG6), F4V44_08830 (A0A5J5HUC1)
  (R)-pantoate + NADP(+) = 2-dehydropantoate + NADPH + H(+) [RHEA:16233]

Sub-pathway: beta-alanine from L-aspartate
Step 1 of 1: aspartate 1-decarboxylase (EC 4.1.1.11). Genes: panD (F4V44_09505, A0A5J5HVA5)
  L-aspartate + H(+) = beta-alanine + CO2 [RHEA:19497]

Sub-pathway: (R)-pantothenate from (R)-pantoate and beta-alanine
Step 1 of 1: pantoate--beta-alanine ligase (AMP-forming) (EC 6.3.2.1). Genes: panC (F4V44_09510, A0A5J5HYH3)
  (R)-pantoate + beta-alanine + ATP = (R)-pantothenate + AMP + diphosphate + H(+) [RHEA:10912]
